Brast05G205700 targets
Brachypodium stacei, PlantRegMap

Method: promoter scan with the factor's binding motif, no further support

Genes with the motif in their promoter (2052):
Brast01G001000 Brast01G001200 Brast01G001500 Brast01G002500 Brast01G002600 Brast01G003300 Brast01G003500 Brast01G004200 Brast01G009200 Brast01G009800 Brast01G011000 Brast01G012400 Brast01G013700 Brast01G014700 Brast01G015800 Brast01G018000 Brast01G018800 Brast01G021300 Brast01G021700 Brast01G023800 Brast01G024400 Brast01G025600 Brast01G026500 Brast01G027800 Brast01G028000
Brast01G028100 Brast01G029800 Brast01G030000 Brast01G030500 Brast01G032400 Brast01G032600 Brast01G034200 Brast01G034800 Brast01G034900 Brast01G035100 Brast01G035400 Brast01G036400 Brast01G038100 Brast01G038400 Brast01G039000 Brast01G041500 Brast01G041900 Brast01G043800 Brast01G044800 Brast01G045800 Brast01G052900 Brast01G053200 Brast01G055700 Brast01G056800 Brast01G056900
Brast01G058400 Brast01G059200 Brast01G062400 Brast01G065300 Brast01G066900 Brast01G067200 Brast01G067400 Brast01G067700 Brast01G072100 Brast01G076400 Brast01G078900 Brast01G079400 Brast01G084200 Brast01G084500 Brast01G084700 Brast01G086900 Brast01G089000 Brast01G089300 Brast01G090900 Brast01G091400 Brast01G092100 Brast01G092200 Brast01G093300 Brast01G095900 Brast01G096300
Brast01G097000 Brast01G099000 Brast01G099700 Brast01G101200 Brast01G108600 Brast01G109200 Brast01G109400 Brast01G114200 Brast01G114300 Brast01G115300 Brast01G123100 Brast01G131700 Brast01G132600 Brast01G134200 Brast01G134500 Brast01G137200 Brast01G137300 Brast01G139100 Brast01G142000 Brast01G145400 Brast01G145600 Brast01G147300 Brast01G149900 Brast01G151600 Brast01G151800
Brast01G154400 Brast01G155600 Brast01G155900 Brast01G157700 Brast01G158500 Brast01G158900 Brast01G160100 Brast01G162200 Brast01G167900 Brast01G169900 Brast01G170000 Brast01G172100 Brast01G172600 Brast01G172800 Brast01G173000 Brast01G176600 Brast01G178200 Brast01G180500 Brast01G180800 Brast01G185300 Brast01G188100 Brast01G188300 Brast01G195600 Brast01G197200 Brast01G198100
Brast01G201300 Brast01G202700 Brast01G208400 Brast01G209100 Brast01G210800 Brast01G212200 Brast01G213300 Brast01G214600 Brast01G215200 Brast01G218100 Brast01G219500 Brast01G219800 Brast01G220100 Brast01G223400 Brast01G224200 Brast01G226800 Brast01G227300 Brast01G231300 Brast01G231500 Brast01G234300 Brast01G235700 Brast01G236400 Brast01G237500 Brast01G238700 Brast01G239100
Brast01G239200 Brast01G243200 Brast01G243700 Brast01G245900 Brast01G247800 Brast01G250400 Brast01G252200 Brast01G252800 Brast01G252900 Brast01G254100 Brast01G255900 Brast01G256800 Brast01G257000 Brast01G258300 Brast01G259300 Brast01G259900 Brast01G260600 Brast01G260900 Brast01G265100 Brast01G269500 Brast01G269600 Brast01G269800 Brast01G271400 Brast01G276600 Brast01G276700
Brast01G280600 Brast01G282600 Brast01G282800 Brast01G290400 Brast01G291500 Brast01G293800 Brast01G297300 Brast01G297700 Brast01G298900 Brast01G301200 Brast01G302000 Brast01G302500 Brast01G305700 Brast01G305900 Brast01G308100 Brast01G308500 Brast01G309600 Brast01G310300 Brast01G313300 Brast01G319500 Brast01G322800 Brast01G323500 Brast01G325600 Brast01G329500 Brast01G335000
Brast01G337000 Brast01G339500 Brast01G339900 Brast01G342000 Brast01G342700 Brast01G346500 Brast01G352500 Brast01G352700 Brast01G352900 Brast01G353000 Brast01G356900 Brast01G358400 Brast01G360400 Brast01G360600 Brast01G362100 Brast01G362700 Brast01G363300 Brast01G364800 Brast01G364900 Brast01G366000 Brast01G366100 Brast01G366300 Brast01G367300 Brast01G368300 Brast01G368400
Brast01G369300 Brast01G370500 Brast01G371400 Brast01G375000 Brast01G375500 Brast01G377200 Brast01G378200 Brast01G378500 Brast01G379500 Brast01G379600 Brast01G381200 Brast01G383900 Brast01G384600 Brast01G388500 Brast01G389000 Brast01G389100 Brast01G390400 Brast01G390500 Brast01G391100 Brast01G391200 Brast01G393500 Brast01G394000 Brast01G396200 Brast01G396600 Brast01G396700
Brast01G397200 Brast01G397700 Brast01G398100 Brast01G399600 Brast01G400300 Brast01G401100 Brast01G401900 Brast01G402600 Brast01G402700 Brast01G405400 Brast01G406700 Brast01G407700 Brast01G409000 Brast01G409700 Brast01G409800 Brast01G410000 Brast01G410600 Brast01G411300 Brast01G414300 Brast02G000300 Brast02G001500 Brast02G002500 Brast02G003800 Brast02G003900 Brast02G004900
Brast02G005000 Brast02G005100 Brast02G005500 Brast02G006500 Brast02G008200 Brast02G010000 Brast02G010600 Brast02G013000 Brast02G014000 Brast02G014600 Brast02G015500 Brast02G016200 Brast02G016600 Brast02G017700 Brast02G018600 Brast02G019300 Brast02G020300 Brast02G020500 Brast02G021400 Brast02G023000 Brast02G023100 Brast02G023300 Brast02G023600 Brast02G025800 Brast02G026100
Brast02G026600 Brast02G032300 Brast02G034000 Brast02G034300 Brast02G035600 Brast02G036300 Brast02G040600 Brast02G042500 Brast02G043000 Brast02G043500 Brast02G044800 Brast02G046900 Brast02G047600 Brast02G047700 Brast02G048000 Brast02G048600 Brast02G049000 Brast02G050200 Brast02G050300 Brast02G055600 Brast02G058800 Brast02G060500 Brast02G062100 Brast02G064400 Brast02G065700
Brast02G066600 Brast02G067000 Brast02G072500 Brast02G072600 Brast02G073700 Brast02G075100 Brast02G075800 Brast02G077400 Brast02G080500 Brast02G080600 Brast02G081300 Brast02G082300 Brast02G083700 Brast02G083800 Brast02G084700 Brast02G085900 Brast02G089300 Brast02G089500 Brast02G089600 Brast02G090800 Brast02G090900 Brast02G092900 Brast02G096100 Brast02G097100 Brast02G097800
Brast02G100500 Brast02G102800 Brast02G103000 Brast02G106400 Brast02G107600 Brast02G109000 Brast02G109300 Brast02G110300 Brast02G111100 Brast02G114000 Brast02G114700 Brast02G115500 Brast02G121100 Brast02G121300 Brast02G121700 Brast02G122500 Brast02G128600 Brast02G128900 Brast02G130700 Brast02G131200 Brast02G131900 Brast02G132200 Brast02G132700 Brast02G133200 Brast02G133400
Brast02G133600 Brast02G144900 Brast02G145400 Brast02G146500 Brast02G148800 Brast02G151100 Brast02G152500 Brast02G152800 Brast02G154400 Brast02G155100 Brast02G159100 Brast02G160100 Brast02G161300 Brast02G162300 Brast02G162800 Brast02G164500 Brast02G164600 Brast02G167100 Brast02G167700 Brast02G171200 Brast02G172000 Brast02G175900 Brast02G176400 Brast02G177900 Brast02G178000
Brast02G178300 Brast02G180400 Brast02G184400 Brast02G186300 Brast02G186600 Brast02G193700 Brast02G198000 Brast02G198500 Brast02G198800 Brast02G203900 Brast02G204500 Brast02G206900 Brast02G215300 Brast02G219400 Brast02G222200 Brast02G222400 Brast02G224500 Brast02G225500 Brast02G227000 Brast02G230500 Brast02G231700 Brast02G234000 Brast02G236200 Brast02G237100 Brast02G238600
Brast02G238700 Brast02G238800 Brast02G240300 Brast02G240600 Brast02G241600 Brast02G244300 Brast02G245300 Brast02G245400 Brast02G245500 Brast02G247300 Brast02G249800 Brast02G250100 Brast02G252500 Brast02G252900 Brast02G254300 Brast02G254600 Brast02G260900 Brast02G261300 Brast02G262100 Brast02G262700 Brast02G264900 Brast02G265100 Brast02G266600 Brast02G267000 Brast02G273900
Brast02G275100 Brast02G276000 Brast02G276100 Brast02G281200 Brast02G283700 Brast02G284100 Brast02G285800 Brast02G288800 Brast02G289600 Brast02G293900 Brast02G294100 Brast02G295700 Brast02G296900 Brast02G299500 Brast02G300400 Brast02G300700 Brast02G305000 Brast02G306700 Brast02G306900 Brast02G311000 Brast02G311200 Brast02G317000 Brast02G317800 Brast02G318800 Brast02G319200
Brast02G319300 Brast02G320200 Brast02G322500 Brast02G323300 Brast02G324500 Brast02G325400 Brast02G332700 Brast02G333400 Brast02G334700 Brast02G334900 Brast02G336300 Brast02G337400 Brast02G337800 Brast02G341000 Brast02G341400 Brast02G343100 Brast02G343400 Brast02G343700 Brast02G345400 Brast02G346200 Brast02G346700 Brast02G349100 Brast02G349400 Brast02G349900 Brast02G350900
Brast02G351800 Brast02G352400 Brast02G355200 Brast02G355300 Brast02G356300 Brast02G357200 Brast02G358400 Brast02G359600 Brast02G361500 Brast02G362000 Brast02G362100 Brast02G362200 Brast02G364400 Brast02G364600 Brast02G368000 Brast02G368800 Brast02G372500 Brast02G372600 Brast02G372700 Brast02G373000 Brast02G374000 Brast02G375800 Brast02G376100 Brast02G376700 Brast02G376900
Brast02G377200 Brast02G380500 Brast02G380600 Brast02G384300 Brast02G386700 Brast02G387600 Brast02G389700 Brast02G389800 Brast02G390200 Brast02G392900 Brast02G393200 Brast02G393900 Brast02G394300 Brast02G395000 Brast02G395600 Brast03G000300 Brast03G001200 Brast03G001500 Brast03G003000 Brast03G004100 Brast03G005400 Brast03G006600 Brast03G006900 Brast03G010000 Brast03G013800
Brast03G014500 Brast03G014900 Brast03G017700 Brast03G018000 Brast03G021800 Brast03G021900 Brast03G022800 Brast03G023200 Brast03G023500 Brast03G024200 Brast03G026700 Brast03G026800 Brast03G026900 Brast03G027000 Brast03G029100 Brast03G031700 Brast03G033000 Brast03G033700 Brast03G033900 Brast03G037100 Brast03G037600 Brast03G038200 Brast03G043200 Brast03G043700 Brast03G043800
Brast03G046200 Brast03G047900 Brast03G048000 Brast03G048500 Brast03G048800 Brast03G050800 Brast03G051300 Brast03G052000 Brast03G052100 Brast03G054100 Brast03G054200 Brast03G054700 Brast03G054900 Brast03G056500 Brast03G056600 Brast03G057000 Brast03G057300 Brast03G057700 Brast03G058400 Brast03G063500 Brast03G064700 Brast03G065600 Brast03G065700 Brast03G066900 Brast03G068900
Brast03G069600 Brast03G070000 Brast03G072400 Brast03G074200 Brast03G074400 Brast03G084700 Brast03G085500 Brast03G090700 Brast03G091100 Brast03G096500 Brast03G097300 Brast03G102100 Brast03G102900 Brast03G105400 Brast03G106000 Brast03G107800 Brast03G110000 Brast03G110300 Brast03G114500 Brast03G115700 Brast03G116800 Brast03G118900 Brast03G120700 Brast03G123200 Brast03G127600
Brast03G129500 Brast03G131400 Brast03G132800 Brast03G138600 Brast03G138900 Brast03G140200 Brast03G143600 Brast03G147400 Brast03G153900 Brast03G154100 Brast03G155700 Brast03G158100 Brast03G160300 Brast03G164300 Brast03G165200 Brast03G165500 Brast03G167500 Brast03G169800 Brast03G173100 Brast03G174300 Brast03G177800 Brast03G178200 Brast03G179500 Brast03G180600 Brast03G180800
Brast03G183100 Brast03G184200 Brast03G186200 Brast03G186700 Brast03G188500 Brast03G188600 Brast03G190100 Brast03G192400 Brast03G192500 Brast03G195600 Brast03G197400 Brast03G199700 Brast03G200800 Brast03G201600 Brast03G202400 Brast03G204000 Brast03G210700 Brast03G210800 Brast03G211400 Brast03G211900 Brast03G212000 Brast03G213900 Brast03G214200 Brast03G215500 Brast03G217700
Brast03G219500 Brast03G222400 Brast03G224300 Brast03G228600 Brast03G229300 Brast03G230000 Brast03G232600 Brast03G232800 Brast03G233300 Brast03G233700 Brast03G235200 Brast03G235700 Brast03G236100 Brast03G240400 Brast03G243600 Brast03G246900 Brast03G247400 Brast03G248600 Brast03G251200 Brast03G252800 Brast03G254500 Brast03G256100 Brast03G261500 Brast03G264000 Brast03G264500
Brast03G264700 Brast03G264800 Brast03G265200 Brast03G266100 Brast03G267500 Brast03G269000 Brast03G274400 Brast03G274800 Brast03G275000 Brast03G279500 Brast03G281400 Brast03G283700 Brast03G285600 Brast03G285700 Brast03G287100 Brast03G288400 Brast03G288500 Brast03G289100 Brast03G290400 Brast03G292100 Brast03G293000 Brast03G294300 Brast03G295400 Brast03G295500 Brast03G297800
Brast03G299500 Brast03G300600 Brast03G300800 Brast03G301200 Brast03G301800 Brast03G302000 Brast03G302100 Brast03G303300 Brast03G304000 Brast03G306500 Brast03G307200 Brast03G308000 Brast03G308100 Brast03G308200 Brast03G308300 Brast03G310000 Brast03G310100 Brast03G310500 Brast03G310600 Brast03G311800 Brast04G000600 Brast04G000800 Brast04G004200 Brast04G004500 Brast04G004700
Brast04G005700 Brast04G007600 Brast04G007700 Brast04G010500 Brast04G010600 Brast04G011200 Brast04G013700 Brast04G013800 Brast04G013900 Brast04G014000 Brast04G014400 Brast04G014700 Brast04G016200 Brast04G017000 Brast04G018100 Brast04G019300 Brast04G019800 Brast04G020400 Brast04G021200 Brast04G024600 Brast04G025200 Brast04G036000 Brast04G036100 Brast04G039100 Brast04G043200
Brast04G043700 Brast04G043800 Brast04G044900 Brast04G045100 Brast04G046600 Brast04G047300 Brast04G050900 Brast04G054200 Brast04G054300 Brast04G054700 Brast04G056500 Brast04G056700 Brast04G056800 Brast04G058700 Brast04G059500 Brast04G059600 Brast04G059700 Brast04G062400 Brast04G062700 Brast04G067600 Brast04G068100 Brast04G068200 Brast04G068700 Brast04G069900 Brast04G072700
Brast04G072900 Brast04G074000 Brast04G075800 Brast04G077900 Brast04G082100 Brast04G089300 Brast04G090500 Brast04G093500 Brast04G100200 Brast04G101500 Brast04G104700 Brast04G105600 Brast04G108400 Brast04G109800 Brast04G119300 Brast04G120600 Brast04G121500 Brast04G122200 Brast04G123000 Brast04G124300 Brast04G129200 Brast04G129300 Brast04G130900 Brast04G131000 Brast04G132100
Brast04G132900 Brast04G134300 Brast04G134900 Brast04G137400 Brast04G137600 Brast04G141600 Brast04G149500 Brast04G149600 Brast04G153000 Brast04G153400 Brast04G154400 Brast04G158500 Brast04G165900 Brast04G167000 Brast04G168300 Brast04G170000 Brast04G182000 Brast04G182600 Brast04G183100 Brast04G184100 Brast04G185600 Brast04G188300 Brast04G192800 Brast04G193600 Brast04G197400
Brast04G198200 Brast04G200100 Brast04G200700 Brast04G202500 Brast04G204600 Brast04G205700 Brast04G206500 Brast04G209400 Brast04G211700 Brast04G213900 Brast04G226900 Brast04G227100 Brast04G227300 Brast04G227700 Brast04G229200 Brast04G232700 Brast04G234300 Brast04G234600 Brast04G235000 Brast04G235200 Brast04G235900 Brast04G239300 Brast04G245400 Brast04G246100 Brast04G246800
Brast04G247100 Brast04G247200 Brast04G247300 Brast04G250700 Brast04G252200 Brast04G252600 Brast04G256000 Brast04G256100 Brast04G256200 Brast04G258300 Brast04G259000 Brast04G261400 Brast04G264600 Brast04G268500 Brast04G272300 Brast04G275500 Brast04G276500 Brast04G276700 Brast04G277000 Brast04G277500 Brast04G278100 Brast04G278500 Brast04G280600 Brast04G281400 Brast04G284600
Brast04G284700 Brast04G285300 Brast04G285800 Brast04G287600 Brast04G289400 Brast04G289500 Brast04G289600 Brast04G289900 Brast04G291400 Brast04G293700 Brast04G294300 Brast04G294500 Brast04G294600 Brast04G294800 Brast04G296100 Brast04G300000 Brast04G301100 Brast04G301600 Brast04G301800 Brast04G303100 Brast04G303200 Brast04G305000 Brast04G306300 Brast04G307200 Brast04G308500
Brast04G309800 Brast04G310900 Brast04G311000 Brast04G311800 Brast04G311900 Brast04G313900 Brast04G314000 Brast04G315000 Brast04G316300 Brast04G316700 Brast04G316900 Brast04G318800 Brast04G322300 Brast04G322600 Brast04G324100 Brast04G326300 Brast04G329500 Brast04G332100 Brast04G337000 Brast04G338000 Brast04G338100 Brast04G339500 Brast04G340500 Brast04G341800 Brast04G342200
Brast04G342800 Brast05G000500 Brast05G000900 Brast05G001000 Brast05G001400 Brast05G001800 Brast05G001900 Brast05G004300 Brast05G004400 Brast05G005600 Brast05G005900 Brast05G007100 Brast05G007800 Brast05G008200 Brast05G008300 Brast05G009100 Brast05G011300 Brast05G016000 Brast05G017100 Brast05G017200 Brast05G018700 Brast05G018900 Brast05G019300 Brast05G021900 Brast05G022400
Brast05G022900 Brast05G023500 Brast05G024400 Brast05G025100 Brast05G025300 Brast05G025400 Brast05G028800 Brast05G029000 Brast05G029600 Brast05G029800 Brast05G030800 Brast05G032500 Brast05G032800 Brast05G033100 Brast05G033800 Brast05G034900 Brast05G035800 Brast05G038500 Brast05G040300 Brast05G040400 Brast05G042100 Brast05G045300 Brast05G045500 Brast05G048100 Brast05G051100
Brast05G052800 Brast05G053200 Brast05G053700 Brast05G054100 Brast05G059000 Brast05G061000 Brast05G061400 Brast05G061500 Brast05G067000 Brast05G067300 Brast05G067800 Brast05G068700 Brast05G069000 Brast05G069200 Brast05G074100 Brast05G076400 Brast05G083700 Brast05G084500 Brast05G085900 Brast05G088500 Brast05G095600 Brast05G099700 Brast05G100700 Brast05G101100 Brast05G101200
Brast05G101400 Brast05G108700 Brast05G110600 Brast05G119200 Brast05G119900 Brast05G121000 Brast05G121600 Brast05G121900 Brast05G123300 Brast05G129500 Brast05G135000 Brast05G135500 Brast05G135600 Brast05G136800 Brast05G137600 Brast05G139100 Brast05G143700 Brast05G147300 Brast05G148400 Brast05G151100 Brast05G151900 Brast05G163100 Brast05G163700 Brast05G164300 Brast05G167600
Brast05G168000 Brast05G170300 Brast05G173600 Brast05G175000 Brast05G184800 Brast05G185500 Brast05G186300 Brast05G186500 Brast05G188900 Brast05G190300 Brast05G191400 Brast05G193700 Brast05G196300 Brast05G196500 Brast05G201600 Brast05G201700 Brast05G202300 Brast05G206300 Brast05G209700 Brast05G209800 Brast05G211600 Brast05G211900 Brast05G212900 Brast05G213200 Brast05G215100
Brast05G216700 Brast05G220000 Brast05G220100 Brast05G222300 Brast05G223700 Brast05G224800 Brast05G226100 Brast05G226700 Brast05G226800 Brast05G227400 Brast05G228400 Brast05G229000 Brast05G231000 Brast05G235500 Brast05G235900 Brast05G236700 Brast05G238600 Brast05G239400 Brast05G240500 Brast05G241200 Brast05G241400 Brast05G242000 Brast05G242500 Brast05G244100 Brast05G247800
Brast05G248100 Brast05G252000 Brast05G252700 Brast05G254400 Brast05G256000 Brast05G257400 Brast05G260400 Brast05G261100 Brast05G261600 Brast05G262300 Brast05G262600 Brast05G263100 Brast05G263200 Brast05G266800 Brast05G269400 Brast05G269900 Brast05G270200 Brast05G270400 Brast05G270900 Brast05G271700 Brast05G272100 Brast05G272300 Brast05G273200 Brast05G274700 Brast05G275500
Brast05G276600 Brast05G277100 Brast05G277300 Brast05G278500 Brast05G280500 Brast05G281500 Brast05G284800 Brast05G286800 Brast05G288800 Brast05G290000 Brast05G290900 Brast05G293500 Brast05G294000 Brast05G294800 Brast05G295400 Brast05G296500 Brast05G297800 Brast05G299300 Brast05G301500 Brast05G302100 Brast06G000700 Brast06G000900 Brast06G002800 Brast06G003600 Brast06G003700
Brast06G006500 Brast06G006600 Brast06G007800 Brast06G008900 Brast06G009300 Brast06G010200 Brast06G010400 Brast06G013200 Brast06G013300 Brast06G014300 Brast06G015700 Brast06G016200 Brast06G018900 Brast06G019500 Brast06G020400 Brast06G020900 Brast06G024100 Brast06G025700 Brast06G028200 Brast06G029700 Brast06G031600 Brast06G031800 Brast06G032300 Brast06G032600 Brast06G034800
Brast06G035400 Brast06G035600 Brast06G035900 Brast06G036100 Brast06G036400 Brast06G036700 Brast06G037400 Brast06G037500 Brast06G037600 Brast06G039200 Brast06G039400 Brast06G040400 Brast06G040800 Brast06G040900 Brast06G041100 Brast06G043200 Brast06G043400 Brast06G046100 Brast06G047000 Brast06G047900 Brast06G048000 Brast06G048200 Brast06G048500 Brast06G048600 Brast06G050700
Brast06G051000 Brast06G052500 Brast06G058900 Brast06G059900 Brast06G063600 Brast06G064000 Brast06G068600 Brast06G068700 Brast06G068900 Brast06G069600 Brast06G069900 Brast06G073000 Brast06G073100 Brast06G075900 Brast06G078400 Brast06G079800 Brast06G080100 Brast06G080600 Brast06G082600 Brast06G082700 Brast06G086000 Brast06G092600 Brast06G093700 Brast06G094600 Brast06G098100
Brast06G102100 Brast06G104800 Brast06G106800 Brast06G109400 Brast06G109500 Brast06G112500 Brast06G114400 Brast06G117700 Brast06G118100 Brast06G120100 Brast06G120900 Brast06G125000 Brast06G125600 Brast06G126300 Brast06G126800 Brast06G128300 Brast06G129900 Brast06G130300 Brast06G133500 Brast06G134500 Brast06G134600 Brast06G135000 Brast06G135600 Brast06G137000 Brast06G137900
Brast06G138100 Brast06G139800 Brast06G143000 Brast06G146100 Brast06G153500 Brast06G157100 Brast06G159600 Brast06G159700 Brast06G159800 Brast06G161300 Brast06G161800 Brast06G167100 Brast06G170000 Brast06G171100 Brast06G172500 Brast06G179800 Brast06G180900 Brast06G182000 Brast06G185600 Brast06G186500 Brast06G187600 Brast06G188200 Brast06G191400 Brast06G194200 Brast06G195500
Brast06G196100 Brast06G196900 Brast06G197400 Brast06G201700 Brast06G202300 Brast06G206300 Brast06G207400 Brast06G207800 Brast06G211700 Brast06G212100 Brast06G213400 Brast06G214200 Brast06G215400 Brast06G218700 Brast06G219400 Brast06G219700 Brast06G219900 Brast06G220600 Brast06G222400 Brast06G222600 Brast06G223600 Brast06G225000 Brast06G226500 Brast06G228000 Brast06G228700
Brast06G230200 Brast06G231100 Brast06G233100 Brast06G234700 Brast06G234900 Brast06G237100 Brast06G237200 Brast06G237900 Brast06G241300 Brast06G241900 Brast06G242600 Brast06G243200 Brast06G245200 Brast06G245600 Brast06G246700 Brast06G247600 Brast07G001100 Brast07G001200 Brast07G001400 Brast07G003000 Brast07G007500 Brast07G007700 Brast07G008100 Brast07G009200 Brast07G010200
Brast07G010600 Brast07G011700 Brast07G014300 Brast07G015300 Brast07G017500 Brast07G017700 Brast07G018400 Brast07G018800 Brast07G020000 Brast07G021900 Brast07G025500 Brast07G025700 Brast07G026300 Brast07G027600 Brast07G027700 Brast07G028600 Brast07G033900 Brast07G034100 Brast07G035500 Brast07G036300 Brast07G037100 Brast07G037400 Brast07G037700 Brast07G039200 Brast07G039900
Brast07G042100 Brast07G043000 Brast07G044200 Brast07G047100 Brast07G047500 Brast07G047900 Brast07G050000 Brast07G050100 Brast07G054300 Brast07G054800 Brast07G055900 Brast07G056800 Brast07G057200 Brast07G057900 Brast07G060500 Brast07G061700 Brast07G062100 Brast07G062400 Brast07G062500 Brast07G063000 Brast07G063600 Brast07G064100 Brast07G065500 Brast07G065600 Brast07G068200
Brast07G070500 Brast07G072600 Brast07G072800 Brast07G073900 Brast07G076200 Brast07G077600 Brast07G077900 Brast07G080500 Brast07G082500 Brast07G084000 Brast07G086000 Brast07G087300 Brast07G087400 Brast07G088100 Brast07G089500 Brast07G090800 Brast07G093100 Brast07G093300 Brast07G097800 Brast07G099600 Brast07G102400 Brast07G102600 Brast07G105100 Brast07G107000 Brast07G109000
Brast07G111800 Brast07G112400 Brast07G112900 Brast07G117800 Brast07G118100 Brast07G120000 Brast07G120500 Brast07G121000 Brast07G121900 Brast07G124500 Brast07G124700 Brast07G125400 Brast07G128000 Brast07G129900 Brast07G131200 Brast07G131500 Brast07G131600 Brast07G132400 Brast07G135300 Brast07G137100 Brast07G140300 Brast07G141300 Brast07G143000 Brast07G145600 Brast07G146000
Brast07G147700 Brast07G148100 Brast07G148700 Brast07G149600 Brast07G151400 Brast07G156800 Brast07G160900 Brast07G161000 Brast07G162900 Brast07G164000 Brast07G164200 Brast07G165700 Brast07G166100 Brast07G174700 Brast07G175000 Brast07G179600 Brast07G180500 Brast07G182600 Brast07G184800 Brast07G185200 Brast07G187000 Brast07G188200 Brast07G189900 Brast07G190000 Brast07G191500
Brast07G193100 Brast07G193200 Brast07G195000 Brast07G198400 Brast07G199200 Brast07G199300 Brast07G199700 Brast07G199900 Brast07G200100 Brast07G202700 Brast07G204000 Brast07G204700 Brast07G205900 Brast07G206500 Brast07G207200 Brast07G209500 Brast07G209700 Brast07G209900 Brast07G210100 Brast07G210700 Brast07G211800 Brast07G213300 Brast07G213400 Brast07G213600 Brast07G214100
Brast07G217000 Brast07G217100 Brast07G217200 Brast07G217300 Brast07G217700 Brast07G219700 Brast07G220000 Brast07G221100 Brast07G221900 Brast07G222400 Brast07G225800 Brast07G226000 Brast07G228800 Brast07G229500 Brast07G230100 Brast07G230500 Brast07G231600 Brast07G235400 Brast07G238000 Brast07G238100 Brast07G239100 Brast07G240700 Brast07G241100 Brast07G242900 Brast07G243200
Brast07G245300 Brast07G245500 Brast07G245900 Brast08G002000 Brast08G002300 Brast08G002500 Brast08G002600 Brast08G003400 Brast08G003600 Brast08G003700 Brast08G005100 Brast08G006800 Brast08G007600 Brast08G008900 Brast08G014000 Brast08G015700 Brast08G015800 Brast08G015900 Brast08G016000 Brast08G016100 Brast08G021700 Brast08G023700 Brast08G024600 Brast08G025000 Brast08G025600
Brast08G026300 Brast08G027100 Brast08G027300 Brast08G029400 Brast08G029500 Brast08G031800 Brast08G033400 Brast08G036300 Brast08G037600 Brast08G040000 Brast08G041100 Brast08G043000 Brast08G044200 Brast08G045700 Brast08G048800 Brast08G052000 Brast08G052900 Brast08G053000 Brast08G054000 Brast08G054400 Brast08G054700 Brast08G055500 Brast08G055600 Brast08G057700 Brast08G058000
Brast08G059400 Brast08G060500 Brast08G060700 Brast08G062700 Brast08G062800 Brast08G063500 Brast08G063700 Brast08G065400 Brast08G065700 Brast08G067400 Brast08G069200 Brast08G070200 Brast08G070700 Brast08G070800 Brast08G071200 Brast08G071300 Brast08G073400 Brast08G073800 Brast08G074400 Brast08G074600 Brast08G077300 Brast08G078500 Brast08G079800 Brast08G081100 Brast08G081400
Brast08G081500 Brast08G082700 Brast08G083200 Brast08G084200 Brast08G088200 Brast08G089200 Brast08G090800 Brast08G092900 Brast08G094200 Brast08G094400 Brast08G095100 Brast08G096200 Brast08G097400 Brast08G099200 Brast08G101300 Brast08G105600 Brast08G106500 Brast08G108100 Brast08G111400 Brast08G111500 Brast08G112400 Brast08G112900 Brast08G114800 Brast08G115100 Brast08G115700
Brast08G117600 Brast08G121300 Brast08G121900 Brast08G122000 Brast08G122400 Brast08G123000 Brast08G125100 Brast08G125600 Brast08G126500 Brast08G127400 Brast08G130600 Brast08G131700 Brast08G132500 Brast08G134900 Brast08G135700 Brast08G138700 Brast08G143200 Brast08G143400 Brast08G146000 Brast08G148600 Brast08G149200 Brast08G150600 Brast08G151800 Brast08G152000 Brast08G153800
Brast08G154700 Brast08G162900 Brast08G164300 Brast08G164900 Brast08G165200 Brast08G168300 Brast08G170600 Brast08G175800 Brast08G178300 Brast08G181800 Brast08G188400 Brast08G188500 Brast08G192400 Brast08G194300 Brast08G194400 Brast08G197800 Brast08G198600 Brast08G199200 Brast08G201100 Brast08G201400 Brast08G204000 Brast08G205000 Brast08G206300 Brast08G206800 Brast08G211100
Brast08G213100 Brast08G214000 Brast08G216300 Brast08G216500 Brast08G216800 Brast08G217100 Brast08G218200 Brast08G218800 Brast08G219000 Brast08G219100 Brast08G219300 Brast08G219500 Brast08G220200 Brast08G221900 Brast08G223800 Brast08G224100 Brast08G224900 Brast08G225000 Brast08G225700 Brast08G226100 Brast08G227400 Brast08G227900 Brast08G228000 Brast08G228200 Brast08G231300
Brast08G231900 Brast08G233100 Brast08G234700 Brast08G236800 Brast08G236900 Brast08G237900 Brast08G241000 Brast08G243400 Brast08G244700 Brast08G247400 Brast08G248200 Brast08G248300 Brast08G250500 Brast09G000400 Brast09G001300 Brast09G003900 Brast09G005000 Brast09G006400 Brast09G007600 Brast09G009500 Brast09G010900 Brast09G013400 Brast09G013800 Brast09G014100 Brast09G016300
Brast09G017000 Brast09G017400 Brast09G020300 Brast09G020400 Brast09G021500 Brast09G021600 Brast09G021900 Brast09G023100 Brast09G023900 Brast09G024000 Brast09G024500 Brast09G029500 Brast09G033400 Brast09G036800 Brast09G037000 Brast09G037300 Brast09G037600 Brast09G038900 Brast09G042200 Brast09G043400 Brast09G044700 Brast09G045500 Brast09G046500 Brast09G048300 Brast09G048400
Brast09G050200 Brast09G050500 Brast09G055000 Brast09G056300 Brast09G056800 Brast09G057000 Brast09G057300 Brast09G057400 Brast09G059400 Brast09G061600 Brast09G063100 Brast09G064700 Brast09G068000 Brast09G068700 Brast09G068900 Brast09G069100 Brast09G069500 Brast09G073300 Brast09G074500 Brast09G075000 Brast09G075400 Brast09G081200 Brast09G082100 Brast09G083000 Brast09G083700
Brast09G089400 Brast09G089900 Brast09G092000 Brast09G092800 Brast09G093000 Brast09G093600 Brast09G094600 Brast09G096600 Brast09G096900 Brast09G099600 Brast09G102300 Brast09G103300 Brast09G105700 Brast09G105900 Brast09G107100 Brast09G107600 Brast09G107800 Brast09G111600 Brast09G112800 Brast09G113200 Brast09G118500 Brast09G118900 Brast09G123000 Brast09G125400 Brast09G126700
Brast09G127400 Brast09G128600 Brast09G129500 Brast09G130600 Brast09G132100 Brast09G133000 Brast09G135200 Brast09G135700 Brast09G138300 Brast09G139300 Brast09G139500 Brast09G139600 Brast09G139800 Brast09G144100 Brast09G146600 Brast09G149600 Brast09G150100 Brast09G150200 Brast09G151500 Brast09G154300 Brast09G159100 Brast09G160200 Brast09G161100 Brast09G166700 Brast09G167700
Brast09G168300 Brast09G168600 Brast09G169500 Brast09G170500 Brast09G172300 Brast09G175500 Brast09G176600 Brast09G177300 Brast09G180900 Brast09G184000 Brast09G185100 Brast09G187000 Brast09G187400 Brast09G190500 Brast09G192100 Brast09G195400 Brast09G195600 Brast09G195900 Brast09G196300 Brast09G197800 Brast09G199300 Brast09G202300 Brast09G202400 Brast09G203500 Brast09G204300
Brast09G206700 Brast09G207800 Brast09G208800 Brast09G210100 Brast09G211400 Brast09G213000 Brast09G214000 Brast09G215200 Brast09G215300 Brast09G216800 Brast09G218600 Brast09G220900 Brast09G225800 Brast09G226500 Brast09G226600 Brast09G226900 Brast09G227000 Brast09G229100 Brast09G231000 Brast09G231600 Brast09G233000 Brast09G234400 Brast09G235300 Brast09G235800 Brast09G239500
Brast09G240500 Brast09G241000 Brast09G241300 Brast09G241400 Brast09G244500 Brast09G244700 Brast09G244800 Brast09G245100 Brast09G245500 Brast09G246400 Brast09G247000 Brast09G248300 Brast09G248700 Brast09G249000 Brast09G249100 Brast09G251400 Brast09G252100 Brast09G254100 Brast09G255100 Brast09G255600 Brast09G255700 Brast09G257700 Brast09G258800 Brast09G259600 Brast09G260300
Brast09G260500 Brast09G260600 Brast09G260900 Brast09G263100 Brast09G263600 Brast09G264400 Brast09G264600 Brast09G264700 Brast09G265000 Brast09G265800 Brast09G266300 Brast09G266800 Brast09G267100 Brast09G267500 Brast09G268600 Brast09G269000 Brast09G269400 Brast09G270000 Brast09G270100 Brast09G271400 Brast09G271500 Brast09G271600 Brast10G001000 Brast10G001700 Brast10G002000
Brast10G004000 Brast10G004100 Brast10G004200 Brast10G004300 Brast10G004500 Brast10G006500 Brast10G007100 Brast10G007500 Brast10G007600 Brast10G010800 Brast10G011100 Brast10G011400 Brast10G012700 Brast10G013200 Brast10G013900 Brast10G014400 Brast10G015600 Brast10G015800 Brast10G016000 Brast10G017000 Brast10G017500 Brast10G018100 Brast10G019100 Brast10G020800 Brast10G020900
Brast10G021000 Brast10G022000 Brast10G022200 Brast10G023400 Brast10G023800 Brast10G025300 Brast10G029000 Brast10G030400 Brast10G032100 Brast10G032200 Brast10G032900 Brast10G033200 Brast10G034400 Brast10G037400 Brast10G038400 Brast10G039400 Brast10G039500 Brast10G041200 Brast10G042000 Brast10G042100 Brast10G042200 Brast10G046200 Brast10G047000 Brast10G047100 Brast10G048100
Brast10G048600 Brast10G051100 Brast10G053400 Brast10G054600 Brast10G055000 Brast10G057700 Brast10G059300 Brast10G059700 Brast10G061000 Brast10G061100 Brast10G063100 Brast10G067700 Brast10G069500 Brast10G073600 Brast10G073700 Brast10G076300 Brast10G076700 Brast10G079400 Brast10G081100 Brast10G081900 Brast10G083200 Brast10G086400 Brast10G088200 Brast10G089100 Brast10G090700
Brast10G091500 Brast10G093400 Brast10G094200 Brast10G094400 Brast10G097300 Brast10G100400 Brast10G101400 Brast10G103000 Brast10G105300 Brast10G107200 Brast10G107700 Brast10G108200 Brast10G109100 Brast10G111100 Brast10G111600 Brast10G116800 Brast10G117000 Brast10G118800 Brast10G119100 Brast10G120000 Brast10G120600 Brast10G122400 Brast10G123000 Brast10G123600 Brast10G124600
Brast10G125900 Brast10G126200 Brast10G127600 Brast10G128100 Brast10G130700 Brast10G132000 Brast10G132800 Brast10G135700 Brast10G136500 Brast10G138200 Brast10G138400 Brast10G139000 Brast10G140000 Brast10G143100 Brast10G144200 Brast10G147600 Brast10G148500 Brast10G150200 Brast10G151800 Brast10G153500 Brast10G154300 Brast10G155700 Brast10G156000 Brast10G156200 Brast10G156300
Brast10G157000 Brast10G161700 Brast10G161800 Brast10G162600 Brast10G163300 Brast10G164500 Brast10G164900 Brast10G166200 Brast10G169600 Brast10G169700 Brast10G169800 Brast10G170000 Brast10G174900 Brast10G176800 Brast10G176900 Brast10G178000 Brast10G179200 Brast10G180800 Brast10G185400 Brast10G186800 Brast10G186900 Brast10G187500 Brast10G191700 Brast10G192400 Brast10G196100
Brast10G196700 Brast10G198200
